Glycolysis in Heyndrickxia camelliae

Class: Carbohydrate degradation. Proteins placed by automatic annotation (unreviewed entries).

Sub-pathway: D-glyceraldehyde 3-phosphate and glycerone phosphate from D-glucose
Step 2 of 4: glucose-6-phosphate isomerase (EC 5.3.1.9). Genes: pgi (CWO92_16440, A0A2N3LH00)
  alpha-D-glucose 6-phosphate = beta-D-fructose 6-phosphate [RHEA:11816]
Step 3 of 4: 6-phosphofructokinase (EC 2.7.1.11). Genes: pfkA (CWO92_14410, A0A2N3LI35)
  beta-D-fructose 6-phosphate + ATP = beta-D-fructose 1,6-bisphosphate + ADP + H(+) [RHEA:16109]

Sub-pathway: D-glyceraldehyde 3-phosphate from glycerone phosphate
Step 1 of 1: triose-phosphate isomerase (EC 5.3.1.1). Genes: tpiA (CWO92_03415, A0A2N3LNK1)
  D-glyceraldehyde 3-phosphate = dihydroxyacetone phosphate [RHEA:18585]

Sub-pathway: pyruvate from D-glyceraldehyde 3-phosphate
Step 2 of 5: phosphoglycerate kinase (EC 2.7.2.3). Genes: pgk (CWO92_03420, A0A2N3LNH0)
  (2R)-3-phosphoglycerate + ATP = (2R)-3-phospho-glyceroyl phosphate + ADP [RHEA:14801]
Step 3 of 5: phosphoglycerate mutase (2,3-diphosphoglycerate-dependent) (EC 5.4.2.11); phosphoglycerate mutase (2,3-diphosphoglycerate-independent) (EC 5.4.2.12). Genes: gpmI (CWO92_03410, A0A2N3LNQ3)
  (2R)-2-phosphoglycerate = (2R)-3-phosphoglycerate [RHEA:15901]
Step 4 of 5: phosphopyruvate hydratase (EC 4.2.1.11). Genes: eno (CWO92_03405, A0A2N3LNR7)
  (2R)-2-phosphoglycerate = phosphoenolpyruvate + H2O [RHEA:10164]
Step 5 of 5: pyruvate kinase (EC 2.7.1.40). Genes: pyk (CWO92_14405, A0A2N3LI75)
  pyruvate + ATP = phosphoenolpyruvate + ADP + H(+) [RHEA:18157]
